Pathway: Neuroactive ligand-receptor interaction - Meleagris gallopavo (turkey)
KEGG pathway mgp04080
Organism: Meleagris gallopavo (turkey) (Eukaryotes > Animals > Birds > Galliformes)
Genes are placed on KEGG's reference pathway by orthology. The organism may not use every step.
Class: Environmental Information Processing > Signaling molecules and interaction

## Interactions and regulation (reference wiring, genes placed by orthology)
  Acetylcholine activates CHRM2 group (CHRM2, CHRM3, CHRM4, CHRM5).
  L-Adrenaline/L-Noradrenaline activates ADRA1A group (ADRA1A, ADRA1B, ADRA1D, ADRA2A, ADRA2B, ADRA2C, ADRB1, ADRB2, ADRB3, LOC100550610).
  Dopamine activates DRD1 group (DRD1, DRD2, DRD3, DRD4, DRD5, 100543336 [DRD5], 100538789 [DRD5]).
  GHRL activates GHSR.
  POMC activates MC1R group (MC1R, MC2R, MC3R, MC4R, MC5R).
  F2 group (F2, GZMA, LOC100544478, LOC104916584, LOC104916977, LOC104916587, 100548534 [PLG], 100541485 [CTSG]) activates F2R group (F2R, F2RL1, F2RL2, F2RL3).
  UTS2/UTS2B activates UTS2R group (UTS2R, 100540763 [UTS2R], 100548360 [UTS2R], 100539852 [UTS2R]).
  LOC100541145 activates AVPR1A/AVPR1B/100548266 [AVPR2].
  Anandamide/2-Arachidonoylglycerol activates CNR1/CNR2.
  2-Acetyl-1-alkyl-sn-glycero-3-phosphocholine activates PTAFR.
  CALCB/IAPP activates CALCR/CALCRL/100538445 [CALCR].
  CRH/UCN3 activates CRHR2/100540152 [CRHR1].
  Calcitonin activates CALCR/CALCRL/100538445 [CALCR].
  LYPD6/LYPD6B activates CHRNA1 group (CHRNA1, CHRNA2, CHRNA3, CHRNA4, CHRNA5, CHRNA6, CHRNA7, CHRNA9, CHRNA10, CHRNB2, CHRNB3, CHRNB4, CHRND, CHRNG).
  N-Acetylaspartylglutamate activates GRIN1 group (GRIN1, GRIN2A, GRIN2B, GRIN2C, GRIN3A, GRIN3B).
  4-Aminobutanoate activates GABRA1 group (GABRA1, GABRA2, GABRA4, GABRA5, GABRA6, GABRB3, GABRB2, GABRB1, GABRD, GABRG1, GABRG2, GABRG3, GABRP, GABRR1, GABRR2, GABRR3, 100543162 [GABRA], 104914152 [GABRD], 100543628 [GABRE], 100544139 [GABRP], LOC100543007).
  Acetylcholine activates CHRNA1 group.
  Serotonin activates HTR1E group (HTR1E, HTR1F, HTR1D, HTR1B, HTR1A, HTR2A, HTR2C, HTR2B, HTR4, HTR5A, HTR6, HTR7, 109367490 [HTR7]).
  Histamine activates HRH1 group (HRH1, HRH2, HRH3, 100538367 [HRH2], LOC100551377, LOC104910295, LOC100540528).
  Tyramine/Tryptamine/Octopamine activates TAAR1/TAAR5/TAAR2.
  MLN activates MLNR.
  NMU/NMS activates NMUR1/NMUR2.
  NPVF activates NPFFR1/NPFFR2.
  PRLH/100543673 [PRH] activates PRLHR/100550104 [PRLHR]/100545729 [PRLHR].
  PMCH activates 100543795 [MCHR1].
  GNRH1 activates LOC100540394/LOC100542183/104915842 [GNRHR].
  TRH activates TRHR/LOC100539680.
  GCG/LOC100542684 activates GCGR/104913473 [GCGR].
  GCG/LOC100542684 activates GLP1R/GLP2R.
  ATP/UTP/ADP activates P2RX1 group (P2RX1, P2RX2, P2RX3, P2RX4, P2RX5, P2RX7, P2RX6).
  L-Glutamate activates GRIA2 group (GRIA2, GRIA3, GRIK1, GRIK3, GRIK4, GRID1, GRIN1, GRIN2A, GRIN2B, GRIN2C, GRIN3A, GRIN3B, 100545183 [GRIA1]).
  L-Aspartate activates GRIA2 group.
  L-Cysteate activates GRIA2 group.
  L-Homocysteic acid activates GRIA2 group.
  APELA activates APLNR.
  AGT activates AGTR1/AGTR2.
  APLN activates APLNR.
  NPY/LOC104917010 activates NPY1R group (NPY1R, NPY2R, NPY4R2, NPY5R, GPR83, 100549995 [NPY2R], 100542185 [NPY6R], 100550599 [GPR83], 100550755 [GPR83]).
  NPB activates NPBWR1/NPBWR2.
  NPS activates NPSR1.
  FSHB/CGA activates FSHR/104909561 [FSHR].
  CGA activates LHCGR.
  TSHB/CGA activates TSHR.
  GPHB5 activates TSHR.
  Melatonin activates MTNR1A group (MTNR1A, GPR50, MTNR1B, 104909381 [MTNR1B]).
  1-Acyl-sn-glycerol 3-phosphate activates LPAR4 group (LPAR4, LPAR1, LPAR2, LPAR3, 109363681 [LPAR1]).
  PTH activates PTH1R/100543646 [PTH1R].
  ADCYAP1 activates ADCYAP1R1.
  Glycine activates GLRA1 group (GLRA1, GLRA2, GLRA3, GLRB).
  beta-Alanine activates GLRA1 group.
  Taurine activates GLRA1 group.
  N-Arachidonyldopamine activates TRPV1.
  NMB/GRP activates NMBR/GRPR/BRS3.
  KNG1 activates BDKRB1/BDKRB2.
  C3 activates LOC100546233.
  Bombesin activates NMBR/GRPR/BRS3.
  NTS activates NTSR1.
  POMC group (POMC, PENK, PDYN, PNOC) activates OPRD1 group (OPRD1, OPRK1, OPRM1, OPRL1).
  QRFP activates QRFPR.
  Morphine activates OPRD1 group.
  Endomorphin-1/Endomorphin-2 activates OPRD1 group.
  Prostaglandin D2 activates PTGDR.
  Prostaglandin E2 activates PTGER2/PTGER4.
  Sphingosine 1-phosphate/Sphinganine 1-phosphate activates S1PR1 group (S1PR1, S1PR3, S1PR2, S1PR4).
  Leukotriene B4 activates 104913618 [LTB4R1]/104912965 [LTB4R1].
  VIP activates VIPR2 group (VIPR2, 100303683 [VIPR1], 100541174 [VIPR1], 100550646 [VIPR1]).
  N-Oleoyldopamine activates TRPV1.
  Anandamide activates TRPV1.
  Porphyrin activates TSPO/TSPO2.
  Palmitoylethanolamide activates TRPV1.
  C5 activates 104916038 [C5AR1].
  CCK activates CCKAR/CCKBR.
  LOC100539603 activates OXTR.
  SST/CORT activates SSTR1 group (SSTR1, SSTR2, SSTR3, SSTR4, SSTR5).
  HCRT activates HCRTR2.
  Prostaglandin F2alpha activates PTGFR.
  Thromboxane A2 activates TBXA2R.
  AGT activates MAS1.
  INSL5 activates RXFP1/RXFP3/100550910 [RXFP2].
  L-Glutamate/L-Aspartate/L-Cysteate activates GRM1 group (GRM1, GRM2, GRM3, GRM5, GRM7, GRM8, 100545453 [GRM4]).
  LOC100303681 activates GHR.
  Cortisol activates NR3C1/104913316 [NR3C1].
  Triiodothyronine/Thyroxine activates THRB.
  EDN1/EDN2/EDN3 activates EDNRA/EDNRB/100544563 [EDNRB].
  GAL activates GALR1 group (GALR1, GALR2, GALR3, 100545842 [GALR1], 100539108 [GALR2]).
  SPX activates GALR1 group.
  TAC1 activates TACR1.
  TAC1 activates TACR2.
  Adenosine activates ADORA1 group (ADORA1, ADORA2A, ADORA2B, ADORA3).
  ATP/UTP/ADP activates P2RY2 group (P2RY2, P2RY1, P2RY4, P2RY6, LPAR6, LPAR4, P2RY14, P2RY8, P2RY13, 104909759 [P2RY1], 116216169 [LPAR6], 100539461 [P2RY10], 100541562 [P2RY10], 100545122 [CXCR8], 109369468 [CXCR8], 116217050 [CXCR8]).
  Leukotriene C4/Leukotriene D4/Leukotriene E4 activates CYSLTR1/CYSLTR2.
  4-Aminobutanoate activates GABBR2/GPR156.
  PRL/LOC100539893 activates PRLR.
  Progesterone activates PGRMC2.
  Progesterone activates PAQR9.
  Progesterone activates the complex of PGRMC2 + TMEM97.

## Genes
  CHRM2 (100538353): muscarinic acetylcholine receptor M2 [K04130]
  CHRM3 (100548586): muscarinic acetylcholine receptor M3 [K04131]
  CHRM4 (100549620): muscarinic acetylcholine receptor M4 [K04132]
  CHRM5 (100542687): muscarinic acetylcholine receptor M5 [K04133]
  ADRA1A (100551391): alpha-1A adrenergic receptor [K04135]
  ADRA1B (100543635): alpha-1B adrenergic receptor [K04136]
  ADRA1D (100541912): alpha-1D adrenergic receptor [K04137]
  ADRA2A (104912010): alpha-2A adrenergic receptor [K04138]
  ADRA2B (104917109): LOW QUALITY PROTEIN: alpha-2B adrenergic receptor [K04139]
  ADRA2C (104909214): alpha-2C adrenergic receptor [K04140]
  LOC100550610 (100550610): alpha-2Da adrenergic receptor-like [K04140]
  ADRB1 (100303680): beta-1 adrenergic receptor [K04141]
  ADRB2 (100545804): beta-2 adrenergic receptor [K04142]
  ADRB3 (100379211): beta-4C adrenergic receptor [K04143]
  DRD1 (100548455): D(1A) dopamine receptor [K04144]
  DRD2 (100303660): D(2) dopamine receptor [K04145]
  DRD3 (100549401): D(3) dopamine receptor [K04146]
  DRD4 (100546496): D(4) dopamine receptor [K04147]
  DRD5 (100544442): D(1B) dopamine receptor [K05840]
  100543336: D(1) dopamine receptor-like [K05840]
  100538789: D(1) dopamine receptor-like [K05840]
  HRH1 (100540498): histamine H1 receptor [K04149]
  100538367: octopamine receptor-like isoform X1 [K04150]
  HRH2 (100543326): LOW QUALITY PROTEIN: histamine H2 receptor [K04150]
  HRH3 (100544985): histamine H3 receptor [K04151]
  LOC100551377 (100551377): LOW QUALITY PROTEIN: histamine H3 receptor-like [K04151]
  LOC104910295 (104910295): histamine H3 receptor-like [K04151]
  LOC100540528 (100540528): histamine H3 receptor-like [K04151]
  HTR1E (100542163): 5-hydroxytryptamine receptor 1E [K04153]
  HTR1F (100541899): 5-hydroxytryptamine receptor 1F [K04153]
  HTR1D (100542656): 5-hydroxytryptamine receptor 1D [K04153]
  HTR1B (100548179): LOW QUALITY PROTEIN: 5-hydroxytryptamine receptor 1B [K04153]
  HTR1A (104916089): 5-hydroxytryptamine receptor 1A [K04153]
  HTR2A (100548582): 5-hydroxytryptamine receptor 2A-like [K04157]
  HTR2C (100545433): 5-hydroxytryptamine receptor 2C isoform X1 [K04157]
  HTR2A (100547971): 5-hydroxytryptamine receptor 2A [K04157]
  HTR2B (104912670): LOW QUALITY PROTEIN: 5-hydroxytryptamine receptor 2B [K04157]
  HTR4 (100543944): 5-hydroxytryptamine receptor 4 isoform X1 [K04160]
  HTR5A (100545939): 5-hydroxytryptamine receptor 5A [K04161]
  HTR6 (100539265): 5-hydroxytryptamine receptor 6 [K04162]
  HTR7 (100538942): 5-hydroxytryptamine receptor 7 [K04163]
  109367490: 5-hydroxytryptamine receptor 7-like [K04163]
  TAAR1 (100542889): trace amine-associated receptor 1 [K05051]
  TAAR5 (100543042): trace amine-associated receptor 5 [K05051]
  TAAR2 (109363680): trace amine-associated receptor 2 [K05051]
  AGT (104909692): angiotensinogen isoform X1 [K09821]
  AGTR1 (100303701): type-1 angiotensin II receptor [K04166]
  AGTR2 (100545892): type-2 angiotensin II receptor [K04167]
  APLN (104912119): apelin [K05225]
  APELA (109367130): apelin receptor early endogenous ligand [K25355]
  APLNR (104911058): apelin receptor [K04174]
  NMB (100551320): neuromedin-B [K05223]
  GRP (104914741): gastrin-releasing peptide [K05224]
  NMBR (100548945): neuromedin-B receptor [K04168]
  GRPR (100540419): gastrin-releasing peptide receptor [K04169]
  BRS3 (100546509): bombesin receptor subtype-3 [K04170]
  KNG1 (104912678): kininogen-1 [K03898]
  BDKRB1 (116216168): B1 bradykinin receptor [K03915]
  BDKRB2 (100542846): B2 bradykinin receptor isoform X1 [K03916]
  C3 (100551026): complement C3 [K03990]
  LOC100546233 (100546233): C3a anaphylatoxin chemotactic receptor isoform X1 [K04009]
  C5 (100538532): complement C5 [K03994]
  104916038: C5a anaphylatoxin chemotactic receptor 1-like [K04010]
  CCK (100543365): cholecystokinin [K05226]
  CCKAR (100539861): cholecystokinin receptor type A [K04194]
  CCKBR (100546023): gastrin/cholecystokinin type B receptor [K04195]
  EDN1 (104910143): endothelin-1 [K16366]
  EDN2 (100540250): endothelin-2 [K16367]
  EDN3 (109370700): endothelin-3 [K05227]
  EDNRA (100545831): endothelin-1 receptor [K04197]
  100544563: endothelin receptor type B-like [K04198]
  EDNRB (100546485): endothelin receptor type B [K04198]
  GAL (100549056): galanin peptides isoform X1 [K05244]
  SPX (104912340): spexin [K25694]
  100545842: galanin receptor type 1-like [K04230]
  GALR1 (100539962): galanin receptor type 1 [K04230]
  100539108: galanin receptor type 2-like [K04231]
  GALR2 (100539725): galanin receptor type 2 [K04231]
  GALR3 (100548730): galanin receptor type 3 [K04232]
  GHRL (100303671): appetite-regulating hormone [K05254]
  GHSR (100550294): growth hormone secretagogue receptor type 1 [K04284]
  POMC (100540012): pro-opiomelanocortin [K05228]
  MC1R (100542545): melanocyte-stimulating hormone receptor [K04199]
  MC2R (100543512): adrenocorticotropic hormone receptor [K04200]
  MC3R (100539222): melanocortin receptor 3 [K04201]
  MC4R (100547162): melanocortin receptor 4 [K04202]
  MC5R (100543664): LOW QUALITY PROTEIN: melanocortin receptor 5 [K04203]
  MLN (104914522): promotilin [K05265]
  MLNR (100549658): motilin receptor [K05266]
  NMU (100540991): LOW QUALITY PROTEIN: neuromedin-U [K05249]
  NMS (104912674): neuromedin-S [K25690]
  NMUR1 (100539617): neuromedin-U receptor 1 [K05052]
  NMUR2 (100546265): neuromedin-U receptor 2 [K05053]
  NPVF (100551057): pro-FMRFamide-related neuropeptide VF [K25692]
  NPFFR1 (100547890): neuropeptide FF receptor 1 isoform X1 [K04240]
  NPFFR2 (100541246): neuropeptide FF receptor 2 [K08375]
  NPS (100545528): neuropeptide S [K25691]
  NPSR1 (100549933): neuropeptide S receptor isoform X1 [K08376]
  NPY (100550594): pro-neuropeptide Y [K05232]
  LOC104917010 (104917010): peptide YY-like [K05233]
  NPY1R (100550078): neuropeptide Y receptor type 1 [K04204]
  100549995: neuropeptide Y receptor type 2-like [K04205]
  NPY2R (100547058): neuropeptide Y receptor type 2 [K04205]
  NPY4R2 (100542433): neuropeptide Y receptor type 4-2 [K04206]
  NPY5R (100550232): neuropeptide Y receptor type 5 [K04207]
  100542185: neuropeptide Y receptor type 6-like [K04208]
  GPR83 (100547973): probable G-protein coupled receptor 83 [K04210]
  100550599: probable G-protein coupled receptor 83 [K04210]
  100550755: probable G-protein coupled receptor 83 [K04210]
  NPB (104913774): neuropeptide B [K05267]
  NPBWR1 (100549001): neuropeptides B/W receptor type 1 [K05268]
  NPBWR2 (100550159): neuropeptides B/W receptor type 2 [K08377]
  NTS (100541799): neurotensin/neuromedin N [K05235]
  NTSR1 (104909206): neurotensin receptor type 1 [K04211]
  PENK (100551147): proenkephalin-A [K18832]
  PDYN (104914018): proenkephalin-B isoform X2 [K15840]
  PNOC (100538932): prepronociceptin [K25696]
  OPRD1 (100548722): delta-type opioid receptor [K04213]
  OPRK1 (100547007): kappa-type opioid receptor [K04214]
  OPRM1 (100544018): mu-type opioid receptor [K04215]
  OPRL1 (100550310): nociceptin receptor [K04216]
  QRFP (100551020): LOW QUALITY PROTEIN: orexigenic neuropeptide QRFP [K25693]
  QRFPR (100538781): LOW QUALITY PROTEIN: pyroglutamylated RF-amide peptide receptor [K08378]
  HCRT (100546833): orexin [K05246]
  HCRTR2 (100539649): orexin receptor type 2 [K04239]
  LOC100539603 (100539603): mesotocin-neurophysin MT isoform X1 [K05243]
  OXTR (100544148): oxytocin receptor [K04229]
  SST (104912659): somatostatin [K05237]
  CORT (100546881): somatostatin-2 isoform X1 [K05238]
  SSTR1 (100538578): LOW QUALITY PROTEIN: somatostatin receptor type 1 [K04217]
  SSTR2 (100539417): somatostatin receptor type 2 [K04218]
  SSTR3 (100546890): somatostatin receptor type 3 [K04219]
  SSTR4 (100546080): somatostatin receptor type 4 [K04220]
  SSTR5 (100544304): LOW QUALITY PROTEIN: somatostatin receptor type 5 [K04221]
  TAC1 (100542742): protachykinin-1 isoform X2 [K05239]
  TACR1 (100538369): substance-P receptor [K04222]
  TACR2 (100543101): substance-K receptor isoform X1 [K04223]
  TACR3 (100544805): LOW QUALITY PROTEIN: neuromedin-K receptor [K04224]
  UTS2 (100544733): urotensin-2 [K05248]
  UTS2B (100548604): urotensin-2B isoform X1 [K24267]
  UTS2R (100551231): urotensin-2 receptor [K04241]
  100540763: urotensin-2 receptor-like [K04241]
  100548360: LOW QUALITY PROTEIN: urotensin-2 receptor-like [K04241]
  100539852: urotensin-2 receptor-like [K04241]
  LOC100541145 (100541145): vasotocin-neurophysin VT [K05242]
  AVPR1A (104910165): vasopressin V1a receptor [K04226]
  AVPR1B (100538602): vasopressin V1b receptor [K04227]
  100548266: arg8-vasotocin receptor-like [K04228]
  F2 (100549057): prothrombin [K01313; EC 3.4.21.5]
  100541485: mast cell protease 1A-like isoform X1 [K01319; EC 3.4.21.20]
  GZMA (100549545): granzyme A-like [K01352; EC 3.4.21.78]
  100548534: LOW QUALITY PROTEIN: uncharacterized protein LOC100548534 [K01315; EC 3.4.21.7]
  LOC100544478 (100544478): trypsin II-P29 isoform X1 [K01312; EC 3.4.21.4]
  LOC104916584 (104916584): trypsin I-P1 [K01312; EC 3.4.21.4]
  LOC104916977 (104916977): trypsin I-P1 [K01312; EC 3.4.21.4]
  LOC104916587 (104916587): LOW QUALITY PROTEIN: trypsin I-P1-like [K01312; EC 3.4.21.4]
  F2R (100543186): proteinase-activated receptor 1 [K03914]
  F2RL1 (100543031): proteinase-activated receptor 2 [K04234]
  F2RL2 (100543649): proteinase-activated receptor 3 [K04235]
  F2RL3 (100539118): proteinase-activated receptor 4 [K04236]
  100543673: prolactin-releasing peptide-like [K05269]
  PRLH (104911612): prolactin-releasing peptide isoform X3 [K05269]
  PRLHR (100551265): LOW QUALITY PROTEIN: prolactin-releasing peptide receptor [K04314]
  100550104: prolactin-releasing peptide receptor-like [K04314]
  100545729: prolactin-releasing peptide receptor-like [K04314]
  PMCH (100544273): LOW QUALITY PROTEIN: pro-MCH [K05229]
  100543795: melanin-concentrating hormone receptor 1 [K04320]
  FSHB (100546857): follitropin subunit beta [K05250]
  CGA (100303682): glycoprotein hormones alpha chain precursor [K08522]
  FSHR (100544277): follicle-stimulating hormone receptor-like [K04247]
  104909561: follicle-stimulating hormone receptor [K04247]
  LHCGR (100303684): lutropin-choriogonadotropic hormone receptor [K04248]
  TSHB (100546526): LOW QUALITY PROTEIN: thyrotropin subunit beta [K05251]
  GPHB5 (100543468): glycoprotein hormone beta-5 [K25484]
  TSHR (100548187): thyrotropin receptor [K04249]
  PTGDR (104916951): prostaglandin D2 receptor [K04332]
  PTGER2 (100543250): LOW QUALITY PROTEIN: prostaglandin E2 receptor EP2 subtype [K04259]
  PTGER4 (100545704): prostaglandin E2 receptor EP4 subtype [K04261]
  PTGFR (100538636): prostaglandin F2-alpha receptor [K04262]
  TBXA2R (100543742): thromboxane A2 receptor [K04264]
  ADORA1 (100550516): adenosine receptor A1 isoform X1 [K04265]
  ADORA2A (100539834): adenosine receptor A2a [K04266]
  ADORA2B (100541323): adenosine receptor A2b [K04267]
  ADORA3 (100550975): adenosine receptor A3 [K04268]
  P2RY2 (100542881): P2Y purinoceptor 2 isoform X1 [K04269]
  P2RY1 (100303708): P2Y purinoceptor 1 [K04270]
  104909759: P2Y purinoceptor 1-like [K04270]
  P2RY4 (100303703): P2Y purinoceptor 4 [K04271]
  P2RY6 (100544474): P2Y purinoceptor 3 isoform X1 [K04272]
  LPAR6 (100548273): LOW QUALITY PROTEIN: lysophosphatidic acid receptor 6 [K04273]
  116216169: lysophosphatidic acid receptor 6-like [K04273]
  100539461: putative P2Y purinoceptor 10 [K04274]
  100541562: putative P2Y purinoceptor 10 [K04274]
  P2RY14 (104912734): P2Y purinoceptor 14 [K04299]
  P2RY8 (100547663): P2Y purinoceptor 8 [K08386]
  P2RY13 (104912736): LOW QUALITY PROTEIN: P2Y purinoceptor 13 [K08388]
  100545122: G-protein coupled receptor 35-like [K04276]
  109369468: LOW QUALITY PROTEIN: G-protein coupled receptor 35-like [K04276]
  116217050: G-protein coupled receptor 35-like [K04276]
  CNR1 (100541856): LOW QUALITY PROTEIN: cannabinoid receptor 1 [K04277]
  CNR2 (100540925): cannabinoid receptor 2 [K04278]
  PTAFR (100544050): platelet-activating factor receptor [K04279]
  GNRH1 (678661): progonadoliberin-1 isoform X1 [K05252]
  LOC100540394 (100540394): putative gonadotropin-releasing hormone II receptor [K04280]
  LOC100542183 (100542183): gonadotropin-releasing hormone II receptor-like [K04280]
  104915842: gonadotropin-releasing hormone II receptor-like [K04280]
  TRH (100545845): thyrotropin releasing hormone [K05253]
  TRHR (100540117): thyrotropin-releasing hormone receptor [K04282]
  LOC100539680 (100539680): thyrotropin-releasing hormone receptor-like [K04282]
  MTNR1A (100549313): melatonin receptor type 1A [K04285]
  GPR50 (100547793): melatonin receptor type 1C-like [K04285]
  MTNR1B (100549505): melatonin receptor type 1B-like [K04286]
  104909381: melatonin receptor type 1B [K04286]
  LPAR1 (100541536): lysophosphatidic acid receptor 1 [K04289]
  109363681: lysophosphatidic acid receptor 1-B-like [K04289]
  LPAR2 (100550166): lysophosphatidic acid receptor 2 [K04291]
  LPAR3 (100547842): lysophosphatidic acid receptor 3 [K04294]
  LPAR4 (100539306): lysophosphatidic acid receptor 4 [K04275]
  S1PR1 (100549119): sphingosine 1-phosphate receptor 1 [K04288]
  S1PR2 (104915933): sphingosine 1-phosphate receptor 2 [K04292]
  S1PR3 (100548466): sphingosine 1-phosphate receptor 3 [K04290]
  S1PR4 (100541330): sphingosine 1-phosphate receptor 4 [K04293]
  104913618: leukotriene B4 receptor 1 isoform X1 [K04296]
  104912965: leukotriene B4 receptor 1-like [K04296]
  MAS1 (100550073): proto-oncogene Mas [K04303]
  INSL5 (104912414): insulin-like peptide INSL5 [K22001]
  RXFP1 (100548436): relaxin receptor 1 isoform X1 [K04306]
  100550910: relaxin receptor 1-like [K04307]
  RXFP3 (104914831): relaxin-3 receptor 1 [K08397]
  CYSLTR1 (100541409): cysteinyl leukotriene receptor 1 [K04322]
  CYSLTR2 (100549349): cysteinyl leukotriene receptor 2 [K04323]
  CALCB (100546451): calcitonin [K12332]
  IAPP (100538770): islet amyloid polypeptide [K08039]
  100538445: calcitonin gene-related peptide type 1 receptor-like [K04576]
  CALCR (104911411): calcitonin receptor-like [K04576]
  CALCRL (100542229): calcitonin gene-related peptide type 1 receptor [K04577]
  CRH (104916398): LOW QUALITY PROTEIN: corticoliberin [K05256]
  UCN3 (100542200): urocortin-3 [K05257]
  100540152: corticotropin-releasing factor receptor 1 isoform X1 [K04578]
  CRHR2 (100540541): corticotropin-releasing factor receptor 2 isoform X2 [K04579]
  GIP (100547961): gastric inhibitory polypeptide [K05258]
  GCG (100545791): glucagon [K05259]
  LOC100542684 (100542684): glucagon-like [K05259]
  GCGR (100543579): glucagon receptor [K04583]
  104913473: glucagon receptor-like [K04583]
  GLP1R (100548842): glucagon-like peptide 1 receptor [K04581]
  GLP2R (104913728): glucagon-like peptide 2 receptor [K04582]
  GHRHR (100550493): growth hormone-releasing hormone receptor isoform X1 [K04584]
  PTH (100540745): LOW QUALITY PROTEIN: parathyroid hormone [K05261]
  PTH1R (693244): parathyroid hormone/parathyroid hormone-related peptide receptor isoform X1 [K04585]
  100543646: parathyroid hormone/parathyroid hormone-related peptide receptor-like [K04585]
  ADCYAP1 (104916437): LOW QUALITY PROTEIN: pituitary adenylate cyclase-activating polypeptide [K05262]
  ADCYAP1R1 (100548490): pituitary adenylate cyclase-activating polypeptide type I receptor isoform X1 [K04587]
  SCTR (100548142): secretin receptor isoform X2 [K04588]
  VIP (100303697): VIP peptides isoform X2 [K05264]
  100303683: vasoactive intestinal polypeptide receptor precursor [K04589]
  100541174: vasoactive intestinal polypeptide receptor 1-like [K04589]
  100550646: vasoactive intestinal polypeptide receptor 1-like [K04589]
  VIPR2 (100548394): vasoactive intestinal polypeptide receptor 2 isoform X1 [K04590]
  GRM1 (100540165): metabotropic glutamate receptor 1 isoform X1 [K04603]
  GRM2 (100549789): metabotropic glutamate receptor 2 isoform X2 [K04605]
  GRM3 (100549860): metabotropic glutamate receptor 3 [K04606]
  100545453: metabotropic glutamate receptor 4-like [K04607]
  GRM5 (104909422): LOW QUALITY PROTEIN: metabotropic glutamate receptor 5 [K04604]
  GRM7 (104913208): metabotropic glutamate receptor 7 isoform X1 [K04609]
  GRM8 (100540879): metabotropic glutamate receptor 8 [K04610]
  GABBR2 (100548027): gamma-aminobutyric acid type B receptor subunit 2 [K04615]
  GPR156 (100545559): probable G-protein coupled receptor 156 [K04617]
  PAQR9 (100542953): membrane progestin receptor epsilon [K26170]
  GRIN1 (100548054): glutamate receptor ionotropic, NMDA 1 isoform X1 [K05208]
  GRIN2A (100549076): glutamate receptor ionotropic, NMDA 2A-like [K05209]
  GRIN2B (100545618): glutamate receptor ionotropic, NMDA 2B isoform X1 [K05210]
  GRIN2C (100540247): glutamate receptor ionotropic, NMDA 2C [K05211]
  GRIN3A (100551439): glutamate receptor ionotropic, NMDA 3A [K05213]
  GRIN3B (100541993): glutamate receptor ionotropic, NMDA 3B [K05214]
  GABRA1 (100541526): gamma-aminobutyric acid receptor subunit alpha-1 [K05175]
  GABRA2 (100546188): gamma-aminobutyric acid receptor subunit alpha-2 isoform X1 [K05175]
  GABRA4 (100546032): gamma-aminobutyric acid receptor subunit alpha-4 [K05175]
  GABRA5 (100550578): gamma-aminobutyric acid receptor subunit alpha-5 [K05175]
  GABRA6 (100543015): gamma-aminobutyric acid receptor subunit alpha-6 [K05175]
  100543162: gamma-aminobutyric acid receptor subunit alpha-3 isoform X1 [K05175]
  GABRB3 (100550887): gamma-aminobutyric acid receptor subunit beta-3 isoform X1 [K05181]
  GABRB2 (100547800): gamma-aminobutyric acid receptor subunit beta-2 isoform X1 [K05181]
  GABRB1 (100545879): gamma-aminobutyric acid receptor subunit beta-1 [K05181]
  GABRD (100538913): gamma-aminobutyric acid receptor subunit delta [K05184]
  104914152: gamma-aminobutyric acid receptor subunit delta [K05184]
  100543628: gamma-aminobutyric acid receptor subunit gamma-4 [K05185]
  GABRG1 (100546343): gamma-aminobutyric acid receptor subunit gamma-1 [K05186]
  GABRG2 (100541372): gamma-aminobutyric acid receptor subunit gamma-2 isoform X1 [K05186]
  GABRG3 (100550732): LOW QUALITY PROTEIN: gamma-aminobutyric acid receptor subunit gamma-3 [K05186]
  GABRP (100539522): gamma-aminobutyric acid receptor subunit pi [K05189]
  100544139: gamma-aminobutyric acid receptor subunit pi-like isoform X1 [K05189]
  GABRR1 (100541243): gamma-aminobutyric acid receptor subunit rho-1 [K05190]
  GABRR2 (100540835): gamma-aminobutyric acid receptor subunit rho-2 isoform X4 [K05190]
  GABRR3 (100539127): gamma-aminobutyric acid receptor subunit rho-3 [K05190]
  LOC100543007 (100543007): gamma-aminobutyric acid receptor subunit beta-4 isoform X1 [K05192]
  LYPD6 (100547327): ly6/PLAUR domain-containing protein 6 [K25367]
  LYPD6B (100547171): ly6/PLAUR domain-containing protein 6B isoform X1 [K25368]
  CHRNA1 (100549573): acetylcholine receptor subunit alpha [K04803]
  CHRNA2 (100548536): neuronal acetylcholine receptor subunit alpha-2 [K04804]
  CHRNA3 (100548502): neuronal acetylcholine receptor subunit alpha-3 isoform X1 [K04805]
  CHRNA4 (100547700): neuronal acetylcholine receptor subunit alpha-4 [K04806]
  CHRNA5 (100550862): neuronal acetylcholine receptor subunit alpha-5 [K04807]
  CHRNA6 (100543591): neuronal acetylcholine receptor subunit alpha-6 [K04808]
  CHRNA7 (100543989): neuronal acetylcholine receptor subunit alpha-7 [K04809]
  CHRNA9 (100548745): neuronal acetylcholine receptor subunit alpha-9 isoform X1 [K04810]
  CHRNA10 (104909428): neuronal acetylcholine receptor subunit alpha-10 [K04811]
  CHRNB2 (100542105): neuronal acetylcholine receptor subunit beta-2 [K04813]
  CHRNB3 (100543745): neuronal acetylcholine receptor subunit beta-3 isoform X1 [K04814]
  CHRNB4 (100548351): neuronal acetylcholine receptor subunit beta-4 [K04815]
  CHRND (100539926): acetylcholine receptor subunit delta isoform X2 [K04816]
  CHRNG (100540080): acetylcholine receptor subunit gamma isoform X1 [K04818]
  P2RX1 (100541424): P2X purinoceptor 1 isoform X1 [K05215]
  P2RX2 (100546669): P2X purinoceptor 2 isoform X2 [K05216]
  P2RX3 (100538989): LOW QUALITY PROTEIN: P2X purinoceptor 3 [K05217]
  P2RX4 (100543578): P2X purinoceptor 4 [K05218]
  P2RX5 (100548411): P2X purinoceptor 5 isoform X2 [K05219]
  P2RX7 (100543425): P2X purinoceptor 7 [K05220]
  P2RX6 (100547282): P2X purinoceptor 6 [K05221]
  100545183: glutamate receptor 1 [K05197]
  GRIA2 (100548135): glutamate receptor 2 [K05198]
  GRIA3 (100542232): glutamate receptor 3 isoform X1 [K05199]
  GRIK1 (100550788): glutamate receptor ionotropic, kainate 1 [K05201]
  GRIK3 (100541991): glutamate receptor ionotropic, kainate 3 [K05203]
  GRIK4 (100548569): LOW QUALITY PROTEIN: glutamate receptor ionotropic, kainate 4 [K05204]
  GRID1 (104911894): glutamate receptor ionotropic, delta-1-like isoform X2 [K05206]
  GLRA1 (100546420): glycine receptor subunit alpha-1 [K05193]
  GLRA2 (100538616): glycine receptor subunit alpha-2 isoform X1 [K05194]
  GLRA3 (100550693): glycine receptor subunit alpha-3 [K05195]
  GLRB (100548283): glycine receptor subunit beta isoform X1 [K05196]
  TRPV1 (100538494): transient receptor potential cation channel subfamily V member 1 [K05222]
  TSPO (100542826): translocator protein [K05770]
  TSPO2 (100540593): translocator protein 2 [K05770]
  NR3C1 (100551071): glucocorticoid receptor-like [K05771]
  104913316: glucocorticoid receptor-like [K05771]
  LOC100303681 (100303681): somatotropin [K05438]
  GHR (100546929): growth hormone receptor [K05080]
  THRB (100545018): thyroid hormone receptor beta isoform X1 [K08362]
  LEPR (100125334): leptin receptor precursor [K05062]
  PRL (100303694): prolactin precursor [K05439]
  LOC100539893 (100539893): prolactin-like [K05439]
  PRLR (100126248): prolactin receptor precursor [K05081]
  PGRMC2 (116216540): membrane-associated progesterone receptor component 2 [K17278]
  TMEM97 (100546978): sigma intracellular receptor 2 [K26171]

## Compounds on the reference map, across all species
ATP; ADP; UDP; L-Glutamate; Glycine; L-Aspartate; UTP; beta-Alanine; Adenosine; Taurine; 4-Aminobutanoate; Histamine; Tryptamine; Progesterone; Tyramine; L-Cysteate; L-Noradrenaline; Prostaglandin E2; Prostaglandin F2alpha; 1-Acyl-sn-glycerol 3-phosphate; Prostaglandin D2; Cortisol; Serotonin; L-Adrenaline; Sphinganine 1-phosphate; Prostaglandin I2; Morphine; Melatonin; Thyroxine; Acetylcholine; Leukotriene B4; Leukotriene C4; Thromboxane A2; Triiodothyronine; Dopamine; Octopamine; 2-Acetyl-1-alkyl-sn-glycero-3-phosphocholine; Porphyrin; Leukotriene D4; Leukotriene E4; Sphingosine 1-phosphate; Lipoxin A4; Calcitonin; Anandamide; N-Acetylaspartylglutamate; N-Arachidonyldopamine; N-Oleoyldopamine; 2-Arachidonoylglycerol; Endomorphin-1; Endomorphin-2; Bombesin; L-Homocysteic acid; Palmitoylethanolamide
